cobalamin salvage (eukaryotic) in Paragemmobacter aquarius
Subsystem of Gemmobacter-aquarius (paromita98/RECONSTRUCTION-OF-GENOME-SCALE-METABOLIC-MODEL), a genome-scale metabolic model of Paragemmobacter aquarius. It holds 5 reactions and 1 gene.

reaction | equation | compartment | EC | gene rule | PMID
ATP:cob(I)yrinic acid-a,c-diamide Cobeta-adenosyltransferase | ATP + Cob(I)yrinate diamide <=> Triphosphate + Adenosyl cobyrinate diamide | cytosol | 2.5.1.17 | - | -
ATP:cobinamide Cobeta-adenosyltransferase | ATP + Cobinamide <=> Triphosphate + Adenosyl cobinamide | cytosol | 2.5.1.17 | - | -
ATP:cob(I)alamin Co-beta-adenosyltransferase | ATP + Cbl <=> Triphosphate + Calomide | cytosol | 2.5.1.17 | - | -
[methionine | NADP + 2 S-Adenosyl-homocysteine + 2 [Methionine synthase]-methylcob(I)alamin => H+ + NADPH + 2 S-Adenosyl-L-methionine + 2 [Methionine synthase]-cob(I)alamin | cytosol | 1.16.1.8, 2.1.1.135 | NZ_CP028918_1_2137526_2139661 | -
cob(I)alamin adenosyltransferase | H2O + ATP + Cbl => PPi + Phosphate + H+ + Calomide | cytosol | 2.5.1.17 | - | -